One subsystem of Path2Models BMID000000142508, a genome-scale metabolic model of Candida orthopsilosis (strain 90-125): 1 reaction and 1 gene.
The model assigns no subsystems; reactions are grouped by the KEGG pathway of their KEGG reaction, so a group may be only a fragment of its pathway. Arrows are two-way because the pipeline did not curate directions.

1. beta-D-Glucosyl-2-coumarinate glucohydrolase, EC 3.2.1.21
   H2O + cis-beta-D-glucosyl-2-hydroxycinnamate <=> cis-2-coumarate + D-glucopyranose  (intracellular)
   Genes: BGL22 [CORT_0D01030]

Subsystem: Phenylpropanoid biosynthesis